Organism: Ramphastos sulfuratus. Proteins placed by automatic annotation (unreviewed entries).

Sub-pathway: L-serine from 3-phospho-D-glycerate
Step 1 of 3: phosphoglycerate dehydrogenase (EC 1.1.1.95). Genes: Phgdh (RAMSUL_R05897, A0A852CFT6)
  (2R)-3-phosphoglycerate + NAD(+) = 3-phosphooxypyruvate + NADH + H(+) [RHEA:12641]
Step 2 of 3: phosphoserine transaminase (EC 2.6.1.52). Genes: Psat1 (RAMSUL_R14035, A0A852BPG5)
  O-phospho-L-serine + 2-oxoglutarate = 3-phosphooxypyruvate + L-glutamate [RHEA:14329]

Pathway: L-serine biosynthesis (amino-acid biosynthesis) in Ramphastos sulfuratus.
